Heme A biosynthesis in Metabacillus sediminilitoris

Class: Porphyrin-containing compound metabolism. Proteins placed by automatic annotation (unreviewed entries).

Sub-pathway: heme A from heme O
Step 1 of 1: heme a synthase (EC 1.17.99.9). Genes: ctaA (E6W99_15745, A0A4S4BVH1), ctaA (E6W99_01860, A0A4S4C5N7)
  Fe(II)-heme o + 2 A + H2O = Fe(II)-heme a + 2 AH2 [RHEA:63388]
